MapMan bin: RNA processing > mRNA modification > RNA 5'-end processing
Species: Solanum tuberosum
Database: MapMan bin assignment (Mercator4 v7, UniTato)
Identifier: 15.4.1
Parent bin: RNA processing > mRNA modification
Child terms with annotated genes: RNA processing > mRNA modification > RNA 5'-end processing > RNA 5'-end capping (10); RNA processing > mRNA modification > RNA 5'-end processing > RNA-dependent RNase P complex (11); RNA processing > mRNA modification > RNA 5'-end processing > RNA cap hypermethylation (2)

RNA processing > mRNA modification > RNA 5'-end processing > RNA 5'-end capping (10):
Soltu.DM.11G014620, Soltu.DM.09G008150, Soltu.DM.11G005080, Soltu.DM.11G014610, Soltu.DM.09G019450, Soltu.DM.09G008110, Soltu.DM.08G023620, Soltu.DM.09G000870, Soltu.DM.09G008130, Soltu.DM.03G032500

RNA processing > mRNA modification > RNA 5'-end processing > RNA-dependent RNase P complex (11):
- Soltu.DM.11G004920
- Soltu.DM.06G005000
- Soltu.DM.04G002310
- Soltu.DM.08G027790
- Soltu.DM.09G006340
- Soltu.DM.01G001820
- Soltu.DM.01G025560
- Soltu.DM.04G027360
- Soltu.DM.04G002300
- Soltu.DM.04G037000
- Soltu.DM.12G016740

RNA processing > mRNA modification > RNA 5'-end processing > RNA cap hypermethylation (2):
- Soltu.DM.01G044220
- Soltu.DM.12G005740
